Polyprenyl Metabolism in Kitasatospora mediocidica KCTC 9733
Subsystem of EMBL GEMs Kitasatospora mediocidica KCTC 9733, a genome-scale metabolic model of Kitasatospora mediocidica KCTC 9733. It holds 5 reactions and 2 genes.
The model file names no subsystems; reactions are grouped by the subsystem or pathway that their identifiers have in BiGG, VMH, KEGG or MetaCyc, so a group may be only a fragment of its pathway.

1. DCPDPS
   Farnesyl diphosphate + 7 Isopentenyl diphosphate -> 7 Diphosphate + (E,E,E,E,E,E,E,Z,Z) Decaprenyl diphosphate  (cytosol)

2. UDPDPS2
   Isopentenyl diphosphate + (E,E,E,E,E,E,E,Z,Z) Decaprenyl diphosphate -> Diphosphate + Undecaprenyl diphosphate  (cytosol)
   Genes: WP_035806082.1

3. Decaprenyl synthase, EC 2.5.1.91
   Farnesyl diphosphate + 7 Isopentenyl diphosphate -> 7 Diphosphate + All trans Decaprenyl diphosphate  (cytosol)

4. Undecaprenyl-diphosphate synthase
   Isopentenyl diphosphate + All trans Decaprenyl diphosphate -> Diphosphate + Undecaprenyl diphosphate  (cytosol)
   Genes: WP_035806082.1

5. 2C-methyl-D-erythritol 2,4 cyclodiphosphate dehydratase
   2-C-methyl-D-erythritol 2,4-cyclodiphosphate + H+ -> 1-hydroxy-2-methyl-2-(E)-butenyl 4-diphosphate + H2O  (cytosol)
   Genes: WP_035794037.1